L-arginine biosynthesis in Flavobacterium urocaniciphilum

Class: Amino-acid biosynthesis. Proteins placed by automatic annotation (unreviewed entries).

Sub-pathway: carbamoyl phosphate from bicarbonate
Step 1 of 1: carbamoyl-phosphate synthase (glutamine-hydrolyzing) (EC 6.3.5.5). Genes: carA (SAMN05444005_10428, A0A1H9C4B2)
  hydrogencarbonate + L-glutamine + 2 ATP + H2O = carbamoyl phosphate + L-glutamate + 2 ADP + phosphate + 2 H(+) [RHEA:18633]
  L-glutamine + H2O = L-glutamate + NH4(+) [RHEA:15889]
